Organism: Drosophila virilis. Proteins placed by automatic annotation (unreviewed entries).

Sub-pathway: acetoacetate and fumarate from L-phenylalanine
Step 1 of 6: phenylalanine 4-monooxygenase (EC 1.14.16.1). Genes: Dvir\GJ13886 (Dvir_GJ13886, B4LHC1)
  (6R)-L-erythro-5,6,7,8-tetrahydrobiopterin + L-phenylalanine + O2 = (4aS,6R)-4a-hydroxy-L-erythro-5,6,7,8-tetrahydrobiopterin + L-tyrosine [RHEA:20273]
Step 2 of 6: tyrosine transaminase (EC 2.6.1.5); aromatic-amino-acid transaminase (EC 2.6.1.57). Genes: Dvir\GJ19064 (Dvir_GJ19064, B4M2W5)
  L-tyrosine + 2-oxoglutarate = 3-(4-hydroxyphenyl)pyruvate + L-glutamate [RHEA:15093]
Step 4 of 6: homogentisate 1,2-dioxygenase (EC 1.13.11.5). Genes: Dvir\GJ13212 (Dvir_GJ13212, B4LQH1)
  homogentisate + O2 = 4-maleylacetoacetate + H(+) [RHEA:15449]
Step 5 of 6: maleylacetoacetate isomerase (EC 5.2.1.2). Genes: Dvir\GJ23571 (Dvir_GJ23571, B4LW22)
  4-maleylacetoacetate = 4-fumarylacetoacetate [RHEA:14817]
Step 5 of 6: maleylacetoacetate isomerase (EC 5.2.1.2); glutathione transferase (EC 2.5.1.18). Genes: Dvir\GJ23570 (Dvir_GJ23570, B4LW23)
  4-maleylacetoacetate = 4-fumarylacetoacetate [RHEA:14817]
  RX + glutathione = an S-substituted glutathione + a halide anion + H(+) [RHEA:16437]
Step 6 of 6: fumarylacetoacetase (EC 3.7.1.2). Genes: Dvir\GJ13614 (Dvir_GJ13614, B4LED1)
  4-fumarylacetoacetate + H2O = acetoacetate + fumarate + H(+) [RHEA:10244]

Pathway: L-phenylalanine degradation (amino-acid degradation) in Drosophila virilis.
